L-lysine biosynthesis via DAP pathway in Devosia riboflavina

Class: Amino-acid biosynthesis. Proteins placed by automatic annotation (unreviewed entries).

Sub-pathway: (S)-tetrahydrodipicolinate from L-aspartate
Step 1 of 4: aspartate kinase (EC 2.7.2.4). Genes: JP75_17385 (A0A087LZ34)
  L-aspartate + ATP = 4-phospho-L-aspartate + ADP [RHEA:23776]
Step 2 of 4: aspartate-semialdehyde dehydrogenase (EC 1.2.1.11). Genes: asd (JP75_16665, A0A087M013)
  L-aspartate 4-semialdehyde + phosphate + NADP(+) = 4-phospho-L-aspartate + NADPH + H(+) [RHEA:24284]
Step 3 of 4: 4-hydroxy-tetrahydrodipicolinate synthase (EC 4.3.3.7). Genes: dapA (JP75_08690, A0A087M3Z2)
  L-aspartate 4-semialdehyde + pyruvate = (2S,4S)-4-hydroxy-2,3,4,5-tetrahydrodipicolinate + H2O + H(+) [RHEA:34171]
Step 4 of 4: 4-hydroxy-tetrahydrodipicolinate reductase (EC 1.17.1.8). Genes: dapB (JP75_16120, A0A087LZR9)
  (S)-2,3,4,5-tetrahydrodipicolinate + NADP(+) + H2O = (2S,4S)-4-hydroxy-2,3,4,5-tetrahydrodipicolinate + NADPH + H(+) [RHEA:35331]
  (S)-2,3,4,5-tetrahydrodipicolinate + NAD(+) + H2O = (2S,4S)-4-hydroxy-2,3,4,5-tetrahydrodipicolinate + NADH + H(+) [RHEA:35323]

Sub-pathway: LL-2,6-diaminopimelate from (S)-tetrahydrodipicolinate (succinylase route)
Step 1 of 3: 2,3,4,5-tetrahydropyridine-2,6-dicarboxylate N-succinyltransferase (EC 2.3.1.117). Genes: dapD (JP75_11160, A0A087M215)
  (S)-2,3,4,5-tetrahydrodipicolinate + succinyl-CoA + H2O = (S)-2-succinylamino-6-oxoheptanedioate + CoA [RHEA:17325]
Step 3 of 3: succinyl-diaminopimelate desuccinylase (EC 3.5.1.18). Genes: dapE (JP75_11170, A0A087M217)
  N-succinyl-(2S,6S)-2,6-diaminopimelate + H2O = (2S,6S)-2,6-diaminopimelate + succinate [RHEA:22608]

Sub-pathway: DL-2,6-diaminopimelate from LL-2,6-diaminopimelate
Step 1 of 1: diaminopimelate epimerase (EC 5.1.1.7). Genes: dapF (JP75_16830, A0A087M038)
  (2S,6S)-2,6-diaminopimelate = meso-2,6-diaminopimelate [RHEA:15393]

Sub-pathway: L-lysine from DL-2,6-diaminopimelate
Step 1 of 1: diaminopimelate decarboxylase (EC 4.1.1.20). Genes: lysA (JP75_22235, A0A087LXD9)
  meso-2,6-diaminopimelate + H(+) = L-lysine + CO2 [RHEA:15101]
